Organism: Mesorhizobium temperatum. Proteins placed by automatic annotation (unreviewed entries).

Sub-pathway: (R)-pantoate from 3-methyl-2-oxobutanoate
Step 1 of 2: 3-methyl-2-oxobutanoate hydroxymethyltransferase (EC 2.1.2.11). Genes: panB (CIT26_30480, A0A271LDV6), panB (CIT26_07655, A0A271LR82), panB (CIT26_00505, A0A271LWU6)
  (6R)-5,10-methylene-5,6,7,8-tetrahydrofolate + 3-methyl-2-oxobutanoate + H2O = 2-dehydropantoate + (6S)-5,6,7,8-tetrahydrofolate [RHEA:11824]
Step 2 of 2: 2-dehydropantoate 2-reductase (EC 1.1.1.169). Genes: CIT26_07255 (A0A271LU74)
  (R)-pantoate + NADP(+) = 2-dehydropantoate + NADPH + H(+) [RHEA:16233]

Sub-pathway: (R)-pantothenate from (R)-pantoate and beta-alanine
Step 1 of 1: pantoate--beta-alanine ligase (AMP-forming) (EC 6.3.2.1). Genes: panC (CIT26_30485, A0A271LC22), panC (CIT26_07650, A0A271LR87)
  (R)-pantoate + beta-alanine + ATP = (R)-pantothenate + AMP + diphosphate + H(+) [RHEA:10912]

Pathway: (R)-pantothenate biosynthesis (cofactor biosynthesis) in Mesorhizobium temperatum.
